Organism: Secale cereale
Source: MapMan bin assignment (PLAZA 5.0)

Chloroplast-tRNA adenosine deaminase (1):
GWHGASIY020311

MapMan bin: RNA processing > organelle machinery > RNA modification > A-to-I RNA editing
Identifier: 16.11.3.4
Parent bin: RNA processing > organelle machinery > RNA modification
Child terms with annotated genes: RNA processing > organelle machinery > RNA modification > A-to-I RNA editing > chloroplast-tRNA adenosine deaminase (1)
